# Pantothenate and CoA biosynthesis - Thioclava litoralis
KEGG pathway tlb00770
Organism: Thioclava litoralis (Prokaryotes > Bacteria > Alphaproteobacteria > Thioclava)
Derived from the reference map by orthology, which does not show that the pathway is active here.
Only part of this genome's gene assignments is listed here.
Class: Metabolism > Metabolism of cofactors and vitamins

Pantothenate biosynthesis, valine/L-aspartate => pantothenate (module M00119, partly present)
Step 1: L-Valine <=> 3-Methyl-2-oxobutanoic acid. L-Valine + 2-Oxoglutarate <=> 3-Methyl-2-oxobutanoic acid + L-Glutamate (R01214, EC 2.6.1.42). Catalysed by branched-chain amino acid aminotransferase: RPE78_04190.
Step 2: 3-Methyl-2-oxobutanoic acid => 2-Dehydropantoate. 5,10-Methylenetetrahydrofolate + 3-Methyl-2-oxobutanoic acid + H2O <=> Tetrahydrofolate + 2-Dehydropantoate (R01226, EC 2.1.2.11). Catalysed by 3-methyl-2-oxobutanoate hydroxymethyltransferase: panB (RPE78_04995).
Step 3: 2-Dehydropantoate <=> (R)-Pantoate. Reaction R02472.
Step 4: New starting compound: L-Aspartate => beta-Alanine. Reaction R00489.
Step 5: (R)-Pantoate + beta-Alanine => Pantothenate. ATP + (R)-Pantoate + beta-Alanine <=> AMP + Diphosphate + Pantothenate (R02473, EC 6.3.2.1). Catalysed by pantoate--beta-alanine ligase: panC (RPE78_04990).

Further reactions
- Pantetheine 4'-phosphate <=> Dephospho-CoA. ATP + Pantetheine 4'-phosphate <=> Diphosphate + Dephospho-CoA (R03035, EC 2.7.7.3). Catalysed by pantetheine-phosphate adenylyltransferase: coaD (RPE78_00545).
- Dephospho-CoA => CoA. ATP + Dephospho-CoA <=> ADP + CoA (R00130, EC 2.7.1.24). Catalysed by dephospho-CoA kinase: coaE (RPE78_06085).
- 3-Aminopropanal => beta-Alanine. 3-Aminopropanal + NAD+ + H2O <=> beta-Alanine + NADH + H+ (R00904, EC 1.2.1.3). Catalysed by aldehyde dehydrogenase (NAD+): RPE78_07190.
- Pantetheine 4'-phosphate <=> Dephospho-CoA. Dephospho-CoA + H2O <=> Pantetheine 4'-phosphate + AMP (R03036, EC 3.6.1.9). Catalysed by nucleoside triphosphate diphosphatase: mazG (RPE78_12445).
- CoA + Apo-[acyl-carrier protein] => Acyl-carrier protein + Adenosine 3',5'-bisphosphate. CoA + Apo-[acyl-carrier protein] <=> Adenosine 3',5'-bisphosphate + Acyl-carrier protein (R01625, EC 2.7.8.7, 2.7.8.-). Catalysed by holo-[acyl-carrier protein] synthase: acpS (RPE78_03620); 4'-phosphopantetheinyl transferase: RPE78_13975.
- Pyruvate => (S)-2-Acetolactate. (S)-2-Acetolactate + CO2 <=> 2 Pyruvate (R00226, EC 2.2.1.6). Catalysed by acetolactate synthase I/III small subunit: ilvN (RPE78_01915).
- (S)-2-Acetolactate => (R)-2,3-Dihydroxy-3-methylbutanoate. (R)-2,3-Dihydroxy-3-methylbutanoate + NADP+ <=> (S)-2-Acetolactate + NADPH + H+ (R04439, EC 1.1.1.86). Catalysed by ketol-acid reductoisomerase: ilvC (RPE78_10290).
- (R)-2,3-Dihydroxy-3-methylbutanoate => 3-Methyl-2-oxobutanoic acid. (R)-2,3-Dihydroxy-3-methylbutanoate <=> 3-Methyl-2-oxobutanoic acid + H2O (R04441, EC 4.2.1.9). Catalysed by dihydroxy-acid dehydratase: ilvD (RPE78_09765).
- 5,6-Dihydrouracil <=> Uracil. 5,6-Dihydrouracil + NAD+ <=> Uracil + NADH + H+ (R00977, EC 1.3.1.1). Catalysed by dihydropyrimidine dehydrogenase (NAD+) subunit PreA: preA (RPE78_00940).
- 5,6-Dihydrouracil => 3-Ureidopropionate. 5,6-Dihydrouracil + H2O <=> 3-Ureidopropionate (R02269, EC 3.5.2.2). Catalysed by dihydropyrimidinase: hydA (RPE78_00905).

Modules complete in this genome
- Valine/isoleucine biosynthesis, pyruvate => valine / 2-oxobutanoate => isoleucine (M00019)
- Pyrimidine degradation, uracil => beta-alanine, thymine => 3-aminoisobutanoate (M00046)
- Coenzyme A biosynthesis, pantothenate => CoA (M00120)
